Malonyl-CoA biosynthesis in Heliomicrobium modesticaldum Ice1

Class: Lipid metabolism. Proteins placed by automatic annotation (unreviewed entries).

Sub-pathway: malonyl-CoA from acetyl-CoA
Step 1 of 1: biotin carboxylase (EC 6.3.4.14). Genes: accC (HM1_0283, B0TEI3)
  N(6)-biotinyl-L-lysyl-[protein] + hydrogencarbonate + ATP = N(6)-carboxybiotinyl-L-lysyl-[protein] + ADP + phosphate + H(+) [RHEA:13501]
